One subsystem of EMBL GEMs Loktanella cinnabarina LL 001, a genome-scale metabolic model of Loktanella cinnabarina LL 001: 3 reactions and 4 genes.
The model file names no subsystems; reactions are grouped by the subsystem or pathway that their identifiers have in BiGG, VMH, KEGG or MetaCyc, so a group may be only a fragment of its pathway.

reaction | equation | compartment | EC | gene rule | PMID
D Fructose 1 phosphate D glyceraldehyde 3 phosphate lyase | D-Fructose 1-phosphate ⇌ Dihydroxyacetone phosphate + D-Glyceraldehyde | cytosol | 4.1.2.13 | WP_021694444.1 or WP_021694825.1 | -
Mannose 1 phosphate guanylyltransferase | GTP + H+ + D-Mannose 1-phosphate → GDP-D-mannose + Diphosphate | cytosol | 2.7.7.13 | WP_021695185.1 | -
D sorbitol dehydrogenase  D fructose producing | NAD+ + D-Sorbitol → D-Fructose + H+ + NADH | cytosol | 1.1.1.15 | WP_021693438.1 | -

Subsystem: Fructose and mannose metabolism